Chloroalkane and chloroalkene degradation - Pseudomonas paraeruginosa PA7
KEGG pathway pap00625
Organism: Pseudomonas paraeruginosa PA7 (Prokaryotes > Bacteria > other Gammaproteobacteria > Pseudomonas)
Genes are placed on KEGG's reference pathway by orthology. The organism may not use every step.
Class: Metabolism > Xenobiotics biodegradation and metabolism

## Reactions
Formaldehyde => Formate. Formaldehyde + NAD+ + H2O <=> Formate + NADH + H+ (R00604, EC 1.2.1.46). Catalysed by glutathione-independent formaldehyde dehydrogenase: fdhA (PSPA7_6209).
2-Chloroethanol => Chloroacetaldehyde. 2-Chloroethanol + 2 Ferricytochrome c <=> Chloroacetaldehyde + 2 Ferrocytochrome c + 2 H+ (R05285, EC 1.1.2.8). Catalysed by alcohol dehydrogenase (cytochrome c): exaA (PSPA7_3312).
Chloroacetaldehyde => Chloroacetic acid. Chloroacetaldehyde + NAD+ + H2O <=> Chloroacetic acid + NADH + H+ (R05286, EC 1.2.1.3). Catalysed by aldehyde dehydrogenase (NAD+): PSPA7_3909, PSPA7_5622.
Chloroacetic acid => Glycolate. Chloroacetic acid + H2O <=> Glycolate + Hydrochloric acid (R05287, EC 3.8.1.2). Catalysed by 2-haloacid dehalogenase: dehII (PSPA7_4708).
trans-3-Chloro-2-propene-1-ol => trans-3-Chloroallyl aldehyde. trans-3-Chloro-2-propene-1-ol + NAD+ <=> trans-3-Chloroallyl aldehyde + NADH + H+ (R05233, EC 1.1.1.1). Catalysed by S-(hydroxymethyl)glutathione dehydrogenase / alcohol dehydrogenase: PSPA7_1510; alcohol dehydrogenase, propanol-preferring: adhA (PSPA7_6215).
trans-3-Chloroallyl aldehyde => trans-3-Chloroacrylic acid. trans-3-Chloroallyl aldehyde + H2O <=> trans-3-Chloroacrylic acid + 2 H+ (R05237, EC 1.2.1.3). Catalysed by aldehyde dehydrogenase (NAD+): PSPA7_3909, PSPA7_5622.
cis-3-Chloro-2-propene-1-ol => cis-3-Chloroallyl aldehyde. cis-3-Chloro-2-propene-1-ol + NAD+ <=> cis-3-Chloroallyl aldehyde + NADH + H+ (R05234, EC 1.1.1.1). Catalysed by S-(hydroxymethyl)glutathione dehydrogenase / alcohol dehydrogenase: PSPA7_1510; alcohol dehydrogenase, propanol-preferring: adhA.
cis-3-Chloroallyl aldehyde => cis-3-Chloroacrylic acid. cis-3-Chloroallyl aldehyde + H2O <=> cis-3-Chloroacrylic acid + 2 H+ (R05238, EC 1.2.1.3). Catalysed by aldehyde dehydrogenase (NAD+): PSPA7_3909, PSPA7_5622.
